Protein homeostasis > ubiquitin-proteasome system > ubiquitin-fold protein conjugation > ubiquitin conjugation (ubiquitylation) > ubiquitin-activating E1 protein (UBA)
Beta vulgaris, MapMan bin assignment (PLAZA 5.0)

Identifier: 19.2.2.1.2
Parent bin: Protein homeostasis > ubiquitin-proteasome system > ubiquitin-fold protein conjugation > ubiquitin conjugation (ubiquitylation)

Genes assigned to this bin (2):
- EL10Ac5g12513
- EL10Ac7g15890
